A KEGG organism pathway
Organism: Salvia splendens (scarlet sage) (Eukaryotes > Plants > Eudicots > Mint family)
Genes are placed on KEGG's reference pathway by orthology. The organism may not use every step.

[Reaction sequence 1 (genes listed for only part of it)]
1. Keratan sulfate => (Gal)2 (GlcNAc)2 (S)3. Reaction R07805. No gene is listed for this step.
2. (Gal)2 (GlcNAc)2 (S)3 => (Gal)2 (GlcNAc)2 (S)2. Reaction R07806. No gene is listed for this step.
3. (Gal)2 (GlcNAc)2 (S)2 => (Gal)1 (GlcNAc)2 (S)2. G01977 + H2O <=> G13073 + D-Galactose (R07807, EC 3.2.1.23). Catalysed by beta-galactosidase: 121794204, 121797769.
4. (Gal)1 (GlcNAc)2 (S)2 => (Gal)1 (GlcNAc)2 (S)1. Reaction R07808. No gene is listed for this step.
5. (Gal)1 (GlcNAc)2 (S)1 => (Gal)1 (GlcNAc)1 (S)1. G13074 + H2O <=> G01391 + N-Acetyl-D-glucosamine (R07809, EC 3.2.1.52). Catalysed by hexosaminidase: 121752078, 121752079, 121774753, 121775156, 121777512, 121777632, 121780155, 121782925, 121784665, 121784666, 121791188, 121804426.
Alternative to steps 4-5: (Gal)1 (GlcNAc)2 (S)2 => (Gal)1 (GlcNAc)1 (S)1. G13073 + H2O <=> G01391 + N-Acetyl-D-glucosamine 6-sulfate (R07810, EC 3.2.1.52). Catalysed by hexosaminidase: 121752078, 121752079, 121774753, 121775156, 121777512, 121777632, 121780155, 121782925, 121784665, 121784666, 121791188, 121804426.

[Further reactions]
Heparan sulfate <=> (GlcA)2 (GlcN)1 (GlcNAc)1 (LIdoA)1 (S)4. Heparan sulfate + H2O <=> Heparan sulfate + G13034 (R07811, EC 3.2.1.166). Catalysed by heparanase: 121748249, 121752016, 121752909, 121752994, 121762008, 121765232, 121769498, 121770056, 121785257, 121798055.
(GlcA)2 (GlcN)1 (GlcNAc)1 (S)2 => (GlcA)2 (GlcNAc)2 (S)2. Acetyl-CoA + G13037 <=> CoA + G13038 (R07815, EC 2.3.1.78). Catalysed by heparan-alpha-glucosaminide N-acetyltransferase: 121742130, 121744318, 121788033, 121789880, 121792421, 121794155, 121794582, 121797644.
(GlcA)2 (GlcNAc)2 (S)2 => (GlcA)2 (GlcNAc)1 (S)2. G13038 + H2O <=> G13039 + N-Acetyl-D-glucosamine (R07816, EC 3.2.1.50). Catalysed by alpha-N-acetylglucosaminidase: 121800323, CYL1 (121809616).

This pathway is Glycosaminoglycan degradation - Salvia splendens (scarlet sage).
KEGG pathway sspl00531
Class: Metabolism > Glycan biosynthesis and metabolism
